IMP biosynthesis via de novo pathway in Alistipes timonensis JC136

Class: Purine metabolism. Proteins placed by automatic annotation (unreviewed entries).

Sub-pathway: IMP from 5-formamido-1-(5-phospho-D-ribosyl)imidazole-4-carboxamide
Step 1 of 1: IMP cyclohydrolase (EC 3.5.4.10); phosphoribosylaminoimidazolecarboxamide formyltransferase (EC 2.1.2.3). Genes: purH (SAMN05444145_102325, A0A1H3ZS40)
  IMP + H2O = 5-formamido-1-(5-phospho-D-ribosyl)imidazole-4-carboxamide [RHEA:18445]
  (6R)-10-formyltetrahydrofolate + 5-amino-1-(5-phospho-beta-D-ribosyl)imidazole-4-carboxamide = 5-formamido-1-(5-phospho-D-ribosyl)imidazole-4-carboxamide + (6S)-5,6,7,8-tetrahydrofolate [RHEA:22192]

Sub-pathway: N(1)-(5-phospho-D-ribosyl)glycinamide from 5-phospho-alpha-D-ribose 1-diphosphate
Step 1 of 2: amidophosphoribosyltransferase (EC 2.4.2.14). Genes: purF (SAMN05444145_102328, A0A1H3ZTF3)
  5-phospho-beta-D-ribosylamine + L-glutamate + diphosphate = 5-phospho-alpha-D-ribose 1-diphosphate + L-glutamine + H2O [RHEA:14905]
Step 2 of 2: phosphoribosylamine--glycine ligase (EC 6.3.4.13). Genes: purD (SAMN05444145_102324, A0A1H3ZS42)
  5-phospho-beta-D-ribosylamine + glycine + ATP = N(1)-(5-phospho-beta-D-ribosyl)glycinamide + ADP + phosphate + H(+) [RHEA:17453]

Sub-pathway: N(2)-formyl-N(1)-(5-phospho-D-ribosyl)glycinamide from N(1)-(5-phospho-D-ribosyl)glycinamide (10-formyl THF route)
Step 1 of 1: phosphoribosylglycinamide formyltransferase 1 (EC 2.1.2.2). Genes: purN (SAMN05444145_102326, A0A1H3ZS76)
  N(1)-(5-phospho-beta-D-ribosyl)glycinamide + (6R)-10-formyltetrahydrofolate = N(2)-formyl-N(1)-(5-phospho-beta-D-ribosyl)glycinamide + (6S)-5,6,7,8-tetrahydrofolate + H(+) [RHEA:15053]

Sub-pathway: N(2)-formyl-N(1)-(5-phospho-D-ribosyl)glycinamide from N(1)-(5-phospho-D-ribosyl)glycinamide (formate route)
Step 1 of 1: phosphoribosylglycinamide formyltransferase 2 (EC 6.3.1.21). Genes: purT (SAMN05444145_101398, A0A1H3XZQ6)
  N(1)-(5-phospho-beta-D-ribosyl)glycinamide + formate + ATP = N(2)-formyl-N(1)-(5-phospho-beta-D-ribosyl)glycinamide + ADP + phosphate + H(+) [RHEA:24829]

Sub-pathway: 5-amino-1-(5-phospho-D-ribosyl)imidazole from N(2)-formyl-N(1)-(5-phospho-D-ribosyl)glycinamide
Step 2 of 2: phosphoribosylformylglycinamidine cyclo-ligase (EC 6.3.3.1). Genes: purM (SAMN05444145_102327, A0A1H3ZSC1)
  2-formamido-N(1)-(5-O-phospho-beta-D-ribosyl)acetamidine + ATP = 5-amino-1-(5-phospho-beta-D-ribosyl)imidazole + ADP + phosphate + H(+) [RHEA:23032]

Sub-pathway: 5-amino-1-(5-phospho-D-ribosyl)imidazole-4-carboxylate from 5-amino-1-(5-phospho-D-ribosyl)imidazole (N5-CAIR route)
Step 1 of 2: 5-(carboxyamino)imidazole ribonucleotide synthase (EC 6.3.4.18). Genes: purK (SAMN05444145_102332, A0A1H3ZT26)
  5-amino-1-(5-phospho-beta-D-ribosyl)imidazole + hydrogencarbonate + ATP = 5-carboxyamino-1-(5-phospho-D-ribosyl)imidazole + ADP + phosphate + 2 H(+) [RHEA:19317]
Step 2 of 2: 5-(carboxyamino)imidazole ribonucleotide mutase (EC 5.4.99.18). Genes: purE (SAMN05444145_102333, A0A1H3ZT71)
  5-carboxyamino-1-(5-phospho-D-ribosyl)imidazole + H(+) = 5-amino-1-(5-phospho-D-ribosyl)imidazole-4-carboxylate [RHEA:13193]

Sub-pathway: 5-amino-1-(5-phospho-D-ribosyl)imidazole-4-carboxamide from 5-amino-1-(5-phospho-D-ribosyl)imidazole-4-carboxylate
Step 1 of 2: phosphoribosylaminoimidazolesuccinocarboxamide synthase (EC 6.3.2.6). Genes: purC (SAMN05444145_102329, A0A1H3ZSK9)
  5-amino-1-(5-phospho-D-ribosyl)imidazole-4-carboxylate + L-aspartate + ATP = (2S)-2-[5-amino-1-(5-phospho-beta-D-ribosyl)imidazole-4-carboxamido]succinate + ADP + phosphate + 2 H(+) [RHEA:22628]
Step 2 of 2: adenylosuccinate lyase (EC 4.3.2.2). Genes: SAMN05444145_11310 (A0A1H4FWF8)
  N(6)-(1,2-dicarboxyethyl)-AMP = fumarate + AMP [RHEA:16853]
  (2S)-2-[5-amino-1-(5-phospho-beta-D-ribosyl)imidazole-4-carboxamido]succinate = 5-amino-1-(5-phospho-beta-D-ribosyl)imidazole-4-carboxamide + fumarate [RHEA:23920]
